Organism: Bugula neritina. Proteins placed by automatic annotation (unreviewed entries).

Other members. Genes: EB796_022993 (A0A7J7IXN7), EB796_020538 (A0A7J7J693), EB796_018059 (A0A7J7JBJ9), EB796_018060 (A0A7J7JCH4), EB796_018606 (A0A7J7JCI0), EB796_017260 (A0A7J7JF03), EB796_017306 (A0A7J7JFI9), EB796_013498 (A0A7J7JRY6), EB796_010998 (A0A7J7JWA1), EB796_010266 (A0A7J7JYB8), EB796_010997 (A0A7J7JZD7), EB796_009233 (A0A7J7K1B2), EB796_009719 (A0A7J7K1B3), EB796_008989 (A0A7J7K229), EB796_008687 (A0A7J7K494), EB796_008576 (A0A7J7K6F5), EB796_007596 (A0A7J7K783), EB796_008028 (A0A7J7K7X5), EB796_002210 (A0A7J7KMV9)

Pathway: glycosylphosphatidylinositol-anchor biosynthesis (glycolipid biosynthesis) in Bugula neritina.
